L-tryptophan biosynthesis in Symbiodinium necroappetens

Class: Amino-acid biosynthesis. Proteins placed by automatic annotation (unreviewed entries).

Sub-pathway: L-tryptophan from chorismate
Step 4 of 5: indole-3-glycerol-phosphate synthase (EC 4.1.1.48); phosphoribosylanthranilate isomerase (EC 5.3.1.24). Genes: TRP1 (SNEC2469_LOCUS34992, A0A813CJM0)
  1-(2-carboxyphenylamino)-1-deoxy-D-ribulose 5-phosphate + H(+) = (1S,2R)-1-C-(indol-3-yl)glycerol 3-phosphate + CO2 + H2O [RHEA:23476]
  N-(5-phospho-beta-D-ribosyl)anthranilate = 1-(2-carboxyphenylamino)-1-deoxy-D-ribulose 5-phosphate [RHEA:21540]
Step 4 of 5: indole-3-glycerol-phosphate synthase (EC 4.1.1.48); anthranilate synthase (EC 4.1.3.27); aminodeoxychorismate synthase (EC 2.6.1.85). Genes: trpE (SNEC2469_LOCUS16364, A0A812UH90)
  1-(2-carboxyphenylamino)-1-deoxy-D-ribulose 5-phosphate + H(+) = (1S,2R)-1-C-(indol-3-yl)glycerol 3-phosphate + CO2 + H2O [RHEA:23476]
  chorismate + L-glutamine = anthranilate + pyruvate + L-glutamate + H(+) [RHEA:21732]
  chorismate + L-glutamine = 4-amino-4-deoxychorismate + L-glutamate [RHEA:11672]
Step 5 of 5: tryptophan synthase (EC 4.2.1.20). Genes: glnA3 (SNEC2469_LOCUS1547, A0A812J8S9), trpB (SNEC2469_LOCUS6341, A0A812MJE4)
  (1S,2R)-1-C-(indol-3-yl)glycerol 3-phosphate + L-serine = D-glyceraldehyde 3-phosphate + L-tryptophan + H2O [RHEA:10532]

Not placed at a step:
Member: orotidine-5'-phosphate decarboxylase (EC 4.1.1.23). Genes: pyrF (SNEC2469_LOCUS22998, A0A812YMY2)
  orotidine 5'-phosphate + H(+) = UMP + CO2 [RHEA:11596]
